# Valine, leucine and isoleucine biosynthesis - Mycolicibacterium neoaurum NRRL B-3805
KEGG pathway myn00290
Organism: Mycolicibacterium neoaurum NRRL B-3805 (Prokaryotes > Bacteria > Actinomycetota > Mycolicibacterium)
Genes are placed on KEGG's reference pathway by orthology. The organism may not use every step.
Class: Metabolism > Amino acid metabolism

Valine/isoleucine biosynthesis, pyruvate => valine / 2-oxobutanoate => isoleucine (module M00019, complete in this genome):
(1) Pyruvate => (S)-2-Acetolactate. (S)-2-Acetolactate + CO2 <=> 2 Pyruvate (R00226, EC 2.2.1.6). Catalysed by acetolactate synthase I/II/III large subunit: MyAD_10395, MyAD_18040; acetolactate synthase I/III small subunit: MyAD_10400.
(2) (S)-2-Acetolactate <=> 3-Hydroxy-3-methyl-2-oxobutanoic acid (R05071, EC 1.1.1.86). Catalysed by ketol-acid reductoisomerase: MyAD_10405.
(3) 3-Hydroxy-3-methyl-2-oxobutanoic acid <=> (R)-2,3-Dihydroxy-3-methylbutanoate. (R)-2,3-Dihydroxy-3-methylbutanoate + NADP+ <=> 3-Hydroxy-3-methyl-2-oxobutanoic acid + NADPH + H+ (R04440, EC 1.1.1.86). Catalysed by ketol-acid reductoisomerase: MyAD_10405.
- Alternative to steps 2-3: (S)-2-Acetolactate => (R)-2,3-Dihydroxy-3-methylbutanoate. (R)-2,3-Dihydroxy-3-methylbutanoate + NADP+ <=> (S)-2-Acetolactate + NADPH + H+ (R04439, EC 1.1.1.86). Catalysed by ketol-acid reductoisomerase: MyAD_10405.
(4) (R)-2,3-Dihydroxy-3-methylbutanoate => 3-Methyl-2-oxobutanoic acid. (R)-2,3-Dihydroxy-3-methylbutanoate <=> 3-Methyl-2-oxobutanoic acid + H2O (R04441, EC 4.2.1.9). Catalysed by dihydroxy-acid dehydratase: MyAD_01430, MyAD_13795.
(5) 3-Methyl-2-oxobutanoic acid => L-Valine. L-Valine + 2-Oxoglutarate <=> 3-Methyl-2-oxobutanoic acid + L-Glutamate (R01214, EC 2.6.1.42). Catalysed by branched-chain amino acid aminotransferase: MyAD_04595, MyAD_17690.
(6) New starting compound: 2-Oxobutanoate => (S)-2-Aceto-2-hydroxybutanoate. Pyruvate + 2-Oxobutanoate <=> (S)-2-Aceto-2-hydroxybutanoate + CO2 (R08648, EC 2.2.1.6). Catalysed by acetolactate synthase I/II/III large subunit: MyAD_10395, MyAD_18040; acetolactate synthase I/III small subunit: MyAD_10400.
(7) (S)-2-Aceto-2-hydroxybutanoate <=> (R)-3-Hydroxy-3-methyl-2-oxopentanoate (R05069, EC 1.1.1.86). Catalysed by ketol-acid reductoisomerase: MyAD_10405.
(8) (R)-3-Hydroxy-3-methyl-2-oxopentanoate <=> (R)-2,3-Dihydroxy-3-methylpentanoate. (R)-2,3-Dihydroxy-3-methylpentanoate + NADP+ <=> (R)-3-Hydroxy-3-methyl-2-oxopentanoate + NADPH + H+ (R05068, EC 1.1.1.86). Catalysed by ketol-acid reductoisomerase: MyAD_10405.
(9) (R)-2,3-Dihydroxy-3-methylpentanoate => (S)-3-Methyl-2-oxopentanoic acid. (R)-2,3-Dihydroxy-3-methylpentanoate <=> (S)-3-Methyl-2-oxopentanoic acid + H2O (R05070, EC 4.2.1.9). Catalysed by dihydroxy-acid dehydratase: MyAD_01430, MyAD_13795.
(10) (S)-3-Methyl-2-oxopentanoic acid => L-Isoleucine. L-Isoleucine + 2-Oxoglutarate <=> (S)-3-Methyl-2-oxopentanoic acid + L-Glutamate (R02199, EC 2.6.1.42). Catalysed by branched-chain amino acid aminotransferase: MyAD_04595, MyAD_17690.

Leucine biosynthesis, 2-oxoisovalerate => 2-oxoisocaproate (module M00432, complete in this genome):
(1) 3-Methyl-2-oxobutanoic acid + Acetyl-CoA => alpha-Isopropylmalate. alpha-Isopropylmalate + CoA <=> Acetyl-CoA + 3-Methyl-2-oxobutanoic acid + H2O (R01213, EC 2.3.3.13). Catalysed by 2-isopropylmalate synthase: MyAD_13720, MyAD_25220.
(2) alpha-Isopropylmalate <=> (2R,3S)-3-Isopropylmalate. alpha-Isopropylmalate <=> 2-Isopropylmaleate + H2O (R03968, EC 4.2.1.33). Catalysed by 3-isopropylmalate/(R)-2-methylmalate dehydratase large subunit: MyAD_10490; 3-isopropylmalate/(R)-2-methylmalate dehydratase small subunit: MyAD_10495. Then: (2R,3S)-3-Isopropylmalate <=> 2-Isopropylmaleate + H2O (R04001, EC 4.2.1.33). Catalysed by 3-isopropylmalate/(R)-2-methylmalate dehydratase large subunit: MyAD_10490; 3-isopropylmalate/(R)-2-methylmalate dehydratase small subunit: MyAD_10495.
(3) (2R,3S)-3-Isopropylmalate => 4-Methyl-2-oxopentanoate. (2R,3S)-3-Isopropylmalate + NAD+ <=> (2S)-2-Isopropyl-3-oxosuccinate + NADH + H+ (R04426, EC 1.1.1.85). Catalysed by 3-isopropylmalate dehydrogenase: MyAD_10430. Then: 4-Methyl-2-oxopentanoate + CO2 <=> (2S)-2-Isopropyl-3-oxosuccinate (R01652). Non-enzymatic.

Isoleucine biosynthesis, pyruvate => 2-oxobutanoate (module M00535, partly present):
(1) Pyruvate => (R)-2-Methylmalate. Reaction R07399. No gene is listed for this step.
(2) (R)-2-Methylmalate => 2-Methylmaleate. (R)-2-Methylmalate <=> 2-Methylmaleate + H2O (R03896, EC 4.2.1.35). Catalysed by 3-isopropylmalate/(R)-2-methylmalate dehydratase large subunit: MyAD_10490; 3-isopropylmalate/(R)-2-methylmalate dehydratase small subunit: MyAD_10495.
(3) 2-Methylmaleate => D-erythro-3-Methylmalate. 2-Methylmaleate + H2O <=> D-erythro-3-Methylmalate (R03898, EC 4.2.1.35). Catalysed by 3-isopropylmalate/(R)-2-methylmalate dehydratase large subunit: MyAD_10490; 3-isopropylmalate/(R)-2-methylmalate dehydratase small subunit: MyAD_10495.
(4) D-erythro-3-Methylmalate => 2-Oxobutanoate. 2-Oxobutanoate + CO2 + NADH + H+ <=> D-erythro-3-Methylmalate + NAD+ (R00994, EC 1.1.1.85). Catalysed by 3-isopropylmalate dehydrogenase: MyAD_10430.

Further reactions:
- L-Threonine => 2-Oxobutanoate. L-Threonine <=> 2-Oxobutanoate + Ammonia (R00996, EC 4.3.1.19). Catalysed by threonine dehydratase: MyAD_01270, MyAD_13445, MyAD_15165.
- 3-Methyl-2-oxobutanoic acid <=> L-Valine. L-Valine + Pyruvate <=> 3-Methyl-2-oxobutanoic acid + L-Alanine (R01215, EC 2.6.1.66). Catalysed by alanine-synthesizing transaminase: MyAD_04235.
- L-Leucine <=> 4-Methyl-2-oxopentanoate. L-Leucine + 2-Oxoglutarate <=> 4-Methyl-2-oxopentanoate + L-Glutamate (R01090, EC 2.6.1.42). Catalysed by branched-chain amino acid aminotransferase: MyAD_04595, MyAD_17690.

Modules complete in this genome:
- Valine/isoleucine biosynthesis, pyruvate => valine / 2-oxobutanoate => isoleucine (M00019)
- Isoleucine biosynthesis, threonine => 2-oxobutanoate => isoleucine (M00570)
- Leucine biosynthesis, 2-oxoisovalerate => 2-oxoisocaproate (M00432)
